N-acetylmuramate degradation in Actinokineospora cianjurensis

Class: Amino-sugar metabolism. Proteins placed by automatic annotation (unreviewed entries).

Member: N-acetylmuramic acid 6-phosphate etherase (EC 4.2.1.126). Genes: murQ (CLV68_0380, A0A421B640)
  N-acetyl-D-muramate 6-phosphate + H2O = N-acetyl-D-glucosamine 6-phosphate + (R)-lactate [RHEA:26410]
